One subsystem of EMBL GEMs Nocardia otitidiscaviarum NBRC 14405, a genome-scale metabolic model of Nocardia otitidiscaviarum NBRC 14405: 11 reactions and 9 genes.
The model file names no subsystems; reactions are grouped by the subsystem or pathway that their identifiers have in BiGG, VMH, KEGG or MetaCyc, so a group may be only a fragment of its pathway.

reaction | equation | compartment | EC | gene rule | PMID
4-hydroxybenzoate--coenzyme A ligase | 4-Hydroxybenzoate + ATP + CoA => AMP + Diphosphate + 4 hydroxybenoyl CoA | cytosol | 6.2.1.27 | WP_039815052.1 | -
4-hydroxybenzoylCoA reducatse | 6 H+ + 4 hydroxybenoyl CoA + Ferredoxin (reduced form 4:2) => H2O + Benzoyl-CoA + Ferredoxin (oxidized form 4:2) | cytosol | - | WP_039815930.1 and WP_039815932.1 and WP_051037540.1 | -
Benzoylsuccinyl-CoA thiolase | CoA + 4 H+ + O-Succinylbenzoyl-CoA <=> Succinyl-CoA + Benzoyl-CoA | cytosol | - | - | -
Benzylsuccinate CoA-transferase | Succinyl-CoA + Benzylsuccinate <=> Succinate + Benzylsuccinyl-CoA | cytosol | 2.8.3.15 | - | -
Benzyl alcohol dehydrogenase | NAD+ + Benzyl alcohol <=> H+ + NADH + Benzaldehyde | cytosol | 1.1.1.90 | WP_039814383.1 or WP_039817998.1 | -
Benzaldehyde dehydrogenase | H2O + NAD+ + Benzaldehyde => 2 H+ + NADH + Benzoate | cytosol | 1.2.1.29 | WP_081592236.1 | -
Benzoate CoA ligase | ATP + CoA + 4 H+ + Benzoate => AMP + Diphosphate + Benzoyl-CoA | cytosol | 6.2.1.25 | WP_039815052.1 | -
Benzylsuccinyl-CoA dehydrogenase | FADH2 + E-Phenylitaconyl-CoA => FAD + Benzylsuccinyl-CoA | cytosol | - | WP_039813352.1 | -
Benzylsuccinate synthase | Fumarate + Toluene <=> Benzylsuccinate | cytosol | 4.1.99.11 | - | -
Phenylitaconyl-CoA hydratase | H2O + E-Phenylitaconyl-CoA <=> (Hydroxymethylphenyl)succinyl-CoA | cytosol | 4.2.1.- | WP_051037872.1 | -
2-[hydroxy(phenyl)methyl]-succinyl-CoA dehydrogenase | NAD+ + (Hydroxymethylphenyl)succinyl-CoA <=> H+ + NADH + O-Succinylbenzoyl-CoA | cytosol | - | - | -

Genes: WP_039815930.1, WP_039815932.1, WP_051037540.1, WP_039815052.1, WP_039814383.1, WP_039817998.1, WP_081592236.1, WP_039813352.1, WP_051037872.1

Subsystem: Aromatic Compound degradation